Galactose metabolism - Acinetobacter bouvetii
KEGG pathway abou00052
Organism: Acinetobacter bouvetii (Prokaryotes > Bacteria > other Gammaproteobacteria > Acinetobacter)
Projected from a reference pathway through KEGG orthologs, so not all of it need apply to this organism.
Class: Metabolism > Carbohydrate metabolism

## Reactions
  UDP-alpha-D-galactose <=> UDP-glucose. UDP-glucose <=> UDP-alpha-D-galactose (R00291, EC 5.1.3.2). Catalysed by UDP-glucose 4-epimerase: galE_1 (ACBO_00840), galE_2 (ACBO_17020).
  D-Glucose 1-phosphate <=> UDP-glucose. UTP + D-Glucose 1-phosphate <=> Diphosphate + UDP-glucose (R00289, EC 2.7.7.9). Catalysed by UTP--glucose-1-phosphate uridylyltransferase: galU (ACBO_00810).
  D-Glucose 1-phosphate <=> alpha-D-Glucose 6-phosphate (R00959, EC 5.4.2.2). Catalysed by phosphomannomutase / phosphoglucomutase: algC (ACBO_07390).
